# LOC104799523 targets

Organism: Tarenaya hassleriana
Source: PlantRegMap
Method: promoter motif matches that lie in conserved elements or pass the FunTFBS conservation filter

Targets with a functional binding site (FunTFBS) (3):
LOC104816431, LOC104819251, LOC104814349

Targets with a motif in a conserved element (41):
LOC104802281, LOC104806500, LOC104808173, LOC104799381, LOC104803417, LOC104817706, LOC104800425, LOC104820225, LOC104822022, LOC104816282, LOC104807335, LOC104814918, LOC104815972, LOC104819340, LOC104802259, LOC104798515, LOC104816218, LOC104817203, LOC104809437, LOC104820659, LOC104814611, LOC104805557, LOC104816099, LOC104812679, LOC104811969,
LOC104804449, LOC104799913, LOC104812947, LOC104810172, LOC104808340, LOC104821696, LOC104823568, LOC104823088, LOC104818717, LOC104804489, LOC104816682, LOC104827010, LOC104807246, LOC104823219, LOC104799983, LOC104814334

Product: protein SENSITIVE TO PROTON RHIZOTOXICITY 1
